MapMan bin: Protein biosynthesis > ribosome biogenesis > large ribosomal subunit (LSU) > LSU proteome > component RPL37a
Species: Spirodela polyrhiza
Database: MapMan bin assignment (PLAZA 5.0)
Identifier: 17.1.2.1.40
Parent bin: Protein biosynthesis > ribosome biogenesis > large ribosomal subunit (LSU) > LSU proteome

Genes assigned to this bin (3):
- Spipo11G0015300
- Spipo30G0001900
- Spipo8G0051000
